Phenylalanine biosynthesis I

Organism: Avena sativa
Source: Plant Reactome R-ASA-1119389; GO: obsolete L-phenylalanine biosynthetic process from chorismate via phenylpyruvate (GO:0033585)

Inferred computationally, by protein orthology, from the curated rice pathway; names of forms and residue numbers follow that pathway's proteins.

Part of: Amino acid biosynthesis

Steps in order:

1. chorismate mutase
Reaction: CRSM [plastid stroma] => prephenate [cytosol]
Catalyst: chorismate mutase [cytosol], chorismate mutase activity (EC 5.4.99.5)
Where:
  CRSM = chorismic acid
  prephenate = prephenic acid
  chorismate mutase = any of Homologues of chorismate mutase (LOC_OS02G08410.1), Homologues of chorismate mutase (LOC_OS01G55870.1)
  Homologues of chorismate mutase (LOC_OS02G08410.1) = any of AVESA.00001b.r3.2Dg0001082, AVESA.00001b.r3.6Ag0000178, AVESA.00001b.r3.6Cg0001927
  Homologues of chorismate mutase (LOC_OS01G55870.1) = any of AVESA.00001b.r3.3Cg0002312, AVESA.00001b.r3.3Dg0001619, AVESA.00001b.r3.3Ag0002071
Leads to: step 2

2. prephenate dehydratase
Reaction: prephenate => phenylpyruvate + H2O + CO2
Location: cytosol
Catalyst: prephenate dehydratase, prephenate dehydratase activity (EC 4.2.1.51)
Where:
  phenylpyruvate = keto-phenylpyruvic acid
  prephenate dehydratase = any of Homologues of prephenate dehydratase domain containing protein (LOC_OS09G39260.1), Homologues of prephenate dehydratase domain containing protein (LOC_OS10G37980.1), Homologues of P-protein (LOC_OS07G49390.1), Homologues of P-protein (LOC_OS03G17730.1), Homologues of prephenate dehydratase domain containing protein (LOC_OS04G33390.1)
  Homologues of prephenate dehydratase domain containing protein (LOC_OS09G39260.1) = any of AVESA.00001b.r3.5Ag0003291, AVESA.00001b.r3.5Cg0002845, AVESA.00001b.r3.5Dg0002784
  Homologues of prephenate dehydratase domain containing protein (LOC_OS10G37980.1) = any of AVESA.00001b.r3.1Cg0001421, AVESA.00001b.r3.1Dg0000759
  Homologues of P-protein (LOC_OS07G49390.1) = any of AVESA.00001b.r3.5Dg0002918, AVESA.00001b.r3.4Cg0000381, AVESA.00001b.r3.6Ag0002829
  Homologues of P-protein (LOC_OS03G17730.1) = any of AVESA.00001b.r3.5Ag0000471, AVESA.00001b.r3.5Dg0000073, AVESA.00001b.r3.4Cg0003305
  Homologues of prephenate dehydratase domain containing protein (LOC_OS04G33390.1) = any of AVESA.00001b.r3.2Dg0003613, AVESA.00001b.r3.2Ag0001047, AVESA.00001b.r3.2Cg0001775
Leads to: step 3

3. aromatic amino acid transferase
Reaction: phenylpyruvate + L-Glu => L-Phe + 2OG
Location: cytosol
Catalyst: Homologues of aminotransferase / tyrosine transaminase, aromatic-amino-acid:2-oxoglutarate transaminase activity (EC 2.6.1.57)
Where:
  L-Glu = L-glutamate(1-)
  L-Phe = L-phenylalanine zwitterion
  2OG = 2-oxoglutarate(2-)
  Homologues of aminotransferase / tyrosine transaminase = any of AVESA.00001b.r3.6Cg0000810, AVESA.00001b.r3.6Dg0001492, AVESA.00001b.r3.6Ag0001800
Leads on, in another pathway, to: Conversion of cytosolic phenylpyruvate into phenylacetaldehyde (in Phenylalanine degradation III); Phenylalanine ammonia-lyase (in Phenylpropanoid biosynthesis, initial reactions)

Members (23): AVESA.00001b.r3.1Cg0001421, AVESA.00001b.r3.1Dg0000759, AVESA.00001b.r3.2Ag0001047, AVESA.00001b.r3.2Cg0001775, AVESA.00001b.r3.2Dg0001082, AVESA.00001b.r3.2Dg0003613, AVESA.00001b.r3.3Ag0002071, AVESA.00001b.r3.3Cg0002312, AVESA.00001b.r3.3Dg0001619, AVESA.00001b.r3.4Cg0000381, AVESA.00001b.r3.4Cg0003305, AVESA.00001b.r3.5Ag0000471, AVESA.00001b.r3.5Ag0003291, AVESA.00001b.r3.5Cg0002845, AVESA.00001b.r3.5Dg0000073, AVESA.00001b.r3.5Dg0002784, AVESA.00001b.r3.5Dg0002918, AVESA.00001b.r3.6Ag0000178, AVESA.00001b.r3.6Ag0001800, AVESA.00001b.r3.6Ag0002829, AVESA.00001b.r3.6Cg0000810, AVESA.00001b.r3.6Cg0001927, AVESA.00001b.r3.6Dg0001492